Organism: Rudaeicoccus suwonensis. Proteins placed by automatic annotation (unreviewed entries).

Sub-pathway: FMN from riboflavin (ATP route)
Step 1 of 1: riboflavin kinase (EC 2.7.1.26); FAD synthase (EC 2.7.7.2). Genes: BKA23_1097 (A0A561E9N4)
  riboflavin + ATP = FMN + ADP + H(+) [RHEA:14357]
  FMN + ATP + H(+) = FAD + diphosphate [RHEA:17237]

Pathway: FMN biosynthesis (cofactor biosynthesis) in Rudaeicoccus suwonensis.
